Lysine biosynthesis in Exiguobacterium sibiricum 255-15

Genome GCF_000019905.1 (Bacilli); 10 of 12 orthologous groups present.

- MetL1, Aspartate kinase (COG0527; EC 2.7.2.4): EXIG_RS02665 (WP_012369391.1, 399 aa)
  L-aspartate + ATP = 4-phospho-L-aspartate + ADP
- Asd, Aspartate-semialdehyde dehydrogenase (COG0136; EC 1.2.1.11): EXIG_RS02670 (WP_012369392.1, 330 aa)
  L-aspartate 4-semialdehyde + phosphate + NADP(+) = 4-phospho-L-aspartate + NADPH + H(+)
- DapA, 4-hydroxy-tetrahydrodipicolinate synthase (COG0329; EC 4.3.3.7): EXIG_RS02675 (WP_012369393.1, 293 aa), EXIG_RS06930 (WP_012370221.1, 274 aa)
  L-aspartate 4-semialdehyde + pyruvate = (2S,4S)-4-hydroxy-2,3,4,5-tetrahydrodipicolinate + H2O + H(+)
- DapB, 4-hydroxy-tetrahydrodipicolinate reductase (COG0289; EC 1.17.1.8): EXIG_RS02680 (WP_012369394.1, 248 aa)
  (1) (S)-2,3,4,5-tetrahydrodipicolinate + NAD(+) + H2O = (2S,4S)-4-hydroxy-2,3,4,5-tetrahydrodipicolinate + NADH + H(+). (2) (S)-2,3,4,5-tetrahydrodipicolinate + NADP(+) + H2O = (2S,4S)-4-hydroxy-2,3,4,5-tetrahydrodipicolinate + NADPH + H(+)
- DapD, Tetrahydrodipicolinate N-succinyltransferase (COG2171; EC 2.3.1.117): EXIG_RS02685 (WP_012369395.1, 235 aa)
  (S)-2,3,4,5-tetrahydrodipicolinate + succinyl-CoA + H2O = (S)-2-succinylamino-6-oxoheptanedioate + CoA
- AbgB, N-acetyldiaminopimelate deacetylase (COG1473; EC 3.5.1.47): EXIG_RS02585 (WP_012369375.1, 391 aa), EXIG_RS10335 (WP_012370889.1, 370 aa), EXIG_RS13800 (WP_012371581.1, 403 aa)
  N-acetyl-(2S,6S)-2,6-diaminopimelate + H2O = (2S,6S)-2,6-diaminopimelate + acetate
- LysA, Diaminopimelate decarboxylase (COG0019; EC 4.1.1.20): EXIG_RS02700 (WP_012369398.1, 437 aa)
  meso-2,6-diaminopimelate + H(+) = L-lysine + CO2
- ARO8, 2-aminoadipate aminotransferase (COG1167; EC 2.6.1.39): EXIG_RS00060 (WP_012368923.1, 464 aa)
  L-2-aminoadipate + 2-oxoglutarate = 2-oxoadipate + L-glutamate
- LysX, LysW-2-aminoadipate ligase (COG0189; EC 6.3.2.43): EXIG_RS10140 (WP_234944529.1, 255 aa), EXIG_RS15075 (WP_012371824.1, 315 aa)
  [amino-group carrier protein]-C-terminal-L-glutamate + L-2-aminoadipate + ATP = [amino-group carrier protein]-C-terminal-N-(1,4-dicarboxybutan-1-yl)-L-glutamine + ADP + phosphate + H(+)
- Lys2b, 2-aminoadipate reductase (COG3320; EC 1.2.1.31): EXIG_RS14650 (WP_012371738.1, 361 aa)
  (1) (S)-2-amino-6-oxohexanoate + NADP(+) + H2O = L-2-aminoadipate + NADPH + 2 H(+). (2) (S)-2-amino-6-oxohexanoate + NAD(+) + H2O = L-2-aminoadipate + NADH + 2 H(+)
Not found in this genome: DapF (COG0253), Saccharopine reductase (COG1748)
